Rtn4rl2
Organism: Rattus norvegicus (translated from human by orthology)
Identifier: A0A8I6AME5

Regulation collected from pathway and interaction resources:
- Adgrb1 acts on Rtn4rl2 [connectomeDB2020; PMID 30477585]